D-ribose degradation in Streptomyces globosus

Class: Carbohydrate metabolism. Proteins placed by automatic annotation (unreviewed entries).

Sub-pathway: D-ribose 5-phosphate from beta-D-ribopyranose
Step 2 of 2: ribokinase (EC 2.7.1.15). Genes: rbsK (C0216_23205, A0A344U506)
  D-ribose + ATP = D-ribose 5-phosphate + ADP + H(+) [RHEA:13697]
